LPS lipid A biosynthesis in Pseudoselenomonas caprae

Class: Bacterial outer membrane biogenesis. Proteins placed by automatic annotation (unreviewed entries).

Member: glucosamine-1-phosphate N-acetyltransferase (EC 2.3.1.157); UDP-N-acetylglucosamine diphosphorylase (EC 2.7.7.23). Genes: glmU (FZ041_10295, A0A5D6WIZ0)
  alpha-D-glucosamine 1-phosphate + acetyl-CoA = N-acetyl-alpha-D-glucosamine 1-phosphate + CoA + H(+) [RHEA:13725]
  N-acetyl-alpha-D-glucosamine 1-phosphate + UTP + H(+) = UDP-N-acetyl-alpha-D-glucosamine + diphosphate [RHEA:13509]
Member: UDP-3-O-(3-hydroxymyristoyl)glucosamine N-acyltransferase (EC 2.3.1.191). Genes: lpxD (FZ041_00085, A0A5D6WSK6)
  a UDP-3-O-[(3R)-3-hydroxyacyl]-alpha-D-glucosamine + a (3R)-hydroxyacyl-[ACP] = a UDP-2-N,3-O-bis[(3R)-3-hydroxyacyl]-alpha-D-glucosamine + holo-[ACP] + H(+) [RHEA:53836]
